Organism: Vallicoccus soli. Proteins placed by automatic annotation (unreviewed entries).

Sub-pathway: sulfite from sulfate
Step 1 of 3: sulfate adenylyltransferase (EC 2.7.7.4). Genes: cysN (D5H78_02635, A0A3A3Z390)
  sulfate + ATP + H(+) = adenosine 5'-phosphosulfate + diphosphate [RHEA:18133]
Step 2 of 3: adenylyl-sulfate kinase (EC 2.7.1.25). Genes: cysC (D5H78_02730, A0A3A3Z4Q0)
  adenosine 5'-phosphosulfate + ATP = 3'-phosphoadenylyl sulfate + ADP + H(+) [RHEA:24152]

Pathway: hydrogen sulfide biosynthesis (sulfur metabolism) in Vallicoccus soli.
